Glyoxylate cycle in Peterkaempfera bronchialis

Class: Carbohydrate metabolism. Proteins placed by automatic annotation (unreviewed entries).

Sub-pathway: (S)-malate from isocitrate
Step 2 of 2: malate synthase (EC 2.3.3.9). Genes: C7M71_000840 (A0A345SR79)
  glyoxylate + acetyl-CoA + H2O = (S)-malate + CoA + H(+) [RHEA:18181]
